Organism: Homo sapiens

Components:
ZBTB33 (Transcriptional regulator Kaiso, UniProt Q86T24)
TRIML2 (Probable E3 ubiquitin-protein ligase TRIML2, UniProt Q8N7C3)
SPEN (Msx2-interacting protein, UniProt Q96T58)

hu.MAP: huMAP3_10524.1
Evidence: machine learning method evidence used in automatic assertion (ECO:0008004)

Complex: Predicted complex SPEN-TRIML2-ZBTB33
Complex Portal accession: CPX-23750